Organism: Streptomyces spongiae. Proteins placed by automatic annotation (unreviewed entries).

Sub-pathway: 5-phospho-alpha-D-ribose 1-diphosphate from D-ribose 5-phosphate (route I)
Step 1 of 1: ribose-phosphate diphosphokinase (EC 2.7.6.1). Genes: prs (FNH08_36920, A0A5N8XTI7)
  D-ribose 5-phosphate + ATP = 5-phospho-alpha-D-ribose 1-diphosphate + AMP + H(+) [RHEA:15609]

Pathway: 5-phospho-alpha-D-ribose 1-diphosphate biosynthesis (metabolic intermediate biosynthesis) in Streptomyces spongiae.
